A KEGG organism pathway
Organism: Mycolicibacterium senegalense (Prokaryotes > Bacteria > Actinomycetota > Mycolicibacterium)
Genes are placed on KEGG's reference pathway by orthology. The organism may not use every step.

Reaction sequence 1:
(1) Acetyl-CoA <=> Acetyl phosphate. Acetyl-CoA + Orthophosphate <=> CoA + Acetyl phosphate (R00230, EC 2.3.1.8). Catalysed by phosphate acetyltransferase: pta (K3U95_03800).
(2) Acetyl phosphate <=> Acetate. ATP + Acetate <=> ADP + Acetyl phosphate (R00315, EC 2.7.2.1). Catalysed by acetate kinase: K3U95_03805.

Reaction sequence 2 (genes listed for only part of it):
(1) Acetyl-CoA => Pyruvate. 2 Reduced ferredoxin + Acetyl-CoA + CO2 + 2 H+ <=> 2 Oxidized ferredoxin + Pyruvate + CoA (R01196, EC 1.2.7.11). Catalysed by 2-oxoglutarate/2-oxoacid ferredoxin oxidoreductase subunit alpha: K3U95_10250; 2-oxoglutarate/2-oxoacid ferredoxin oxidoreductase subunit beta: K3U95_10255.
(2) Pyruvate => Phosphoenolpyruvate. Reaction R00199 or R00206. No gene is listed for this step.
(3) Phosphoenolpyruvate => Oxaloacetate. Orthophosphate + Oxaloacetate <=> H2O + Phosphoenolpyruvate + CO2 (R00345, EC 4.1.1.31). Catalysed by phosphoenolpyruvate carboxylase: ppc (K3U95_11790).
Alternative to steps 2-3: Pyruvate => Oxaloacetate. ATP + Pyruvate + HCO3- <=> ADP + Orthophosphate + Oxaloacetate (R00344, EC 6.4.1.1). Catalysed by pyruvate carboxylase: K3U95_18175, K3U95_02340.
(4) Oxaloacetate => (S)-Malate. (S)-Malate + NAD+ <=> Oxaloacetate + NADH + H+ (R00342, EC 1.1.1.37). Catalysed by malate dehydrogenase: K3U95_20600.
(5) (S)-Malate <=> Fumarate. (S)-Malate <=> Fumarate + H2O (R01082, EC 4.2.1.2). Catalysed by fumarate hydratase, class I: K3U95_11175; fumarate hydratase, class II: K3U95_21880.
(6) Fumarate <=> Succinate. Quinone + Succinate <=> Hydroquinone + Fumarate (R02164, EC 1.3.5.1). Catalysed by succinate dehydrogenase flavoprotein subunit: K3U95_01700, sdhA (K3U95_07940); succinate dehydrogenase iron-sulfur subunit: K3U95_01695, K3U95_07935; succinate dehydrogenase cytochrome b subunit: sdhC (K3U95_07950); succinate dehydrogenase membrane anchor subunit: K3U95_07945.
(7) Succinate => Succinyl-CoA. ATP + Succinate + CoA <=> ADP + Orthophosphate + Succinyl-CoA (R00405, EC 6.2.1.5). Catalysed by succinyl-CoA synthetase alpha subunit: sucD (K3U95_23115); succinyl-CoA synthetase beta subunit: sucC (K3U95_23120).
(8) Succinyl-CoA => 2-Oxoglutarate. 2 Reduced ferredoxin + Succinyl-CoA + CO2 + 2 H+ <=> 2 Oxidized ferredoxin + 2-Oxoglutarate + CoA (R01197, EC 1.2.7.11, 1.2.7.3). Catalysed by 2-oxoglutarate/2-oxoacid ferredoxin oxidoreductase subunit alpha: K3U95_10250; 2-oxoglutarate/2-oxoacid ferredoxin oxidoreductase subunit beta: K3U95_10255.
(9) 2-Oxoglutarate => Isocitrate. Isocitrate + NADP+ <=> 2-Oxoglutarate + CO2 + NADPH + H+ (R00267, EC 1.1.1.42). Catalysed by isocitrate dehydrogenase: K3U95_07810.
(10) Isocitrate => cis-Aconitate. Isocitrate <=> cis-Aconitate + H2O (R01900, EC 4.2.1.3). Catalysed by aconitate hydratase: K3U95_11965, K3U95_05155.
(11) cis-Aconitate => Citrate. Citrate <=> cis-Aconitate + H2O (R01325, EC 4.2.1.3). Catalysed by aconitate hydratase: K3U95_11965, K3U95_05155.
(12) Citrate => (3S)-Citryl-CoA. Reaction R01322. No gene is listed for this step.
(13) (3S)-Citryl-CoA => Oxaloacetate + Acetyl-CoA. Reaction R00354. No gene is listed for this step.

Further reactions:
Acetyl-CoA => Malonyl-CoA. ATP + Acetyl-CoA + HCO3- <=> ADP + Orthophosphate + Malonyl-CoA (R00742, EC 6.4.1.2). Catalysed by acetyl-CoA carboxylase biotin carboxyl carrier protein: K3U95_20190.
(S)-Methylmalonyl-CoA => (R)-Methylmalonyl-CoA. (R)-Methylmalonyl-CoA <=> (S)-Methylmalonyl-CoA (R02765, EC 5.1.99.1). Catalysed by methylmalonyl-CoA/ethylmalonyl-CoA epimerase: mce (K3U95_08675).
(R)-Methylmalonyl-CoA <=> Succinyl-CoA (R00833, EC 5.4.99.2). Catalysed by methylmalonyl-CoA mutase: mutA (K3U95_12035), scpA (K3U95_12040); methylmalonyl-CoA mutase, N-terminal domain: K3U95_08960; methylmalonyl-CoA mutase, C-terminal domain: K3U95_08965.
2-Methylfumaryl-CoA <=> 3-Methylfumaryl-CoA (R09283, EC 5.4.1.3). Catalysed by 2-methylfumaryl-CoA isomerase: K3U95_17970.
Acetoacetyl-CoA => Acetyl-CoA. 2 Acetyl-CoA <=> CoA + Acetoacetyl-CoA (R00238, EC 2.3.1.9). Catalysed by acetyl-CoA C-acetyltransferase: K3U95_08680, K3U95_13865, K3U95_19175, K3U95_19240, K3U95_22060, K3U95_23085, K3U95_24115, K3U95_25025, K3U95_25230, K3U95_25315, K3U95_01555.
10-Formyltetrahydrofolate => 5,10-Methenyltetrahydrofolate. 5,10-Methenyltetrahydrofolate + H2O <=> 10-Formyltetrahydrofolate + H+ (R01655, EC 3.5.4.9). Catalysed by methylenetetrahydrofolate dehydrogenase (NADP+) / methenyltetrahydrofolate cyclohydrolase: K3U95_02075, K3U95_07770.
5,10-Methenyltetrahydrofolate => 5,10-Methylenetetrahydrofolate. 5,10-Methylenetetrahydrofolate + NADP+ <=> 5,10-Methenyltetrahydrofolate + NADPH (R01220, EC 1.5.1.5). Catalysed by methylenetetrahydrofolate dehydrogenase (NADP+) / methenyltetrahydrofolate cyclohydrolase: K3U95_02075, K3U95_07770.
5,10-Methylenetetrahydrofolate => 5-Methyltetrahydrofolate. 5-Methyltetrahydrofolate + NAD+ <=> 5,10-Methylenetetrahydrofolate + NADH + H+ (R07168, EC 1.5.1.54). Catalysed by methylenetetrahydrofolate reductase (NADH): K3U95_02040.
Acetate => Acetyl-CoA. ATP + Acetate + CoA <=> AMP + Diphosphate + Acetyl-CoA (R00235, EC 6.2.1.1). Catalysed by acetyl-CoA synthetase: K3U95_23755, acs (K3U95_26350).

Name of this pathway: Carbon fixation pathways in prokaryotes - Mycolicibacterium senegalense
KEGG pathway msen00720
Class: Metabolism > Energy metabolism

Modules complete in this genome:
Phosphate acetyltransferase-acetate kinase pathway, acetyl-CoA => acetate (M00579)
